MapMan bin: Chromatin organisation > post-translational histone modification > histone lysine methylation > class-I histone methyltransferase activities > PRC2 histone methylation complex
Species: Aquilegia oxysepala
Database: MapMan bin assignment (PLAZA 5.0)
Identifier: 12.3.3.2.1
Parent bin: Chromatin organisation > post-translational histone modification > histone lysine methylation > class-I histone methyltransferase activities
Child terms with annotated genes: Chromatin organisation > post-translational histone modification > histone lysine methylation > class-I histone methyltransferase activities > PRC2 histone methylation complex > VRN/FIS/EMF core subcomplexes (5); Chromatin organisation > post-translational histone modification > histone lysine methylation > class-I histone methyltransferase activities > PRC2 histone methylation complex > associated protein factors (13)

Chromatin organisation > post-translational histone modification > histone lysine methylation > class-I histone methyltransferase activities > PRC2 histone methylation complex > VRN/FIS/EMF core subcomplexes (5):
Aqoxy3G02713 Aqoxy6G01263 Aqoxy6G01703 Aqoxy2G02756 Aqoxy1G01573

Chromatin organisation > post-translational histone modification > histone lysine methylation > class-I histone methyltransferase activities > PRC2 histone methylation complex > associated protein factors (13):
Aqoxy1G00125, Aqoxy2G01121, Aqoxy2G03419, Aqoxy3G00179, Aqoxy3G02032, Aqoxy5G04336, Aqoxy6G00855, Aqoxy6G02593, Aqoxy7G01308, Aqoxy7G01660, Aqoxy7G01821, Aqoxy7G02330, Aqoxy7G03028
